Organism: Trinickia soli. Proteins placed by automatic annotation (unreviewed entries).

Sub-pathway: FMN from riboflavin (ATP route)
Step 1 of 1: riboflavin kinase (EC 2.7.1.26); FAD synthase (EC 2.7.7.2). Genes: C0Z19_26275 (A0A2N7VGH6)
  riboflavin + ATP = FMN + ADP + H(+) [RHEA:14357]
  FMN + ATP + H(+) = FAD + diphosphate [RHEA:17237]

Pathway: FMN biosynthesis (cofactor biosynthesis) in Trinickia soli.
